L-serine biosynthesis in Mycetohabitans endofungorum

Class: Amino-acid biosynthesis. Proteins placed by automatic annotation (unreviewed entries).

Sub-pathway: L-serine from 3-phospho-D-glycerate
Step 2 of 3: phosphoserine transaminase (EC 2.6.1.52). Genes: serC (B0O95_101172, A0A2P5KEE3)
  O-phospho-L-serine + 2-oxoglutarate = 3-phosphooxypyruvate + L-glutamate [RHEA:14329]
  4-(phosphooxy)-L-threonine + 2-oxoglutarate = (R)-3-hydroxy-2-oxo-4-phosphooxybutanoate + L-glutamate [RHEA:16573]
Step 3 of 3: phosphoserine phosphatase (EC 3.1.3.3). Genes: B0O95_10462 (A0A2P5KBL8)
  O-phospho-L-serine + H2O = L-serine + phosphate [RHEA:21208]
  O-phospho-D-serine + H2O = D-serine + phosphate [RHEA:24873]
